One subsystem of EMBL GEMs Actinomadura mexicana DSM 44485, a genome-scale metabolic model of Actinomadura mexicana DSM 44485: 3 reactions and 2 genes.
The model file names no subsystems; reactions are grouped by the subsystem or pathway that their identifiers have in BiGG, VMH, KEGG or MetaCyc, so a group may be only a fragment of its pathway.

1. HPA permease
   H+ [periplasm] + 3 Hydroxyphenylacetic acid [periplasm] → H+ [cytosol] + 3 Hydroxyphenylacetic acid [cytosol]
   Genes: WP_089317090.1

2. HPA monooxygenase, EC 1.14.14.9
   H+ + Nicotinamide adenine dinucleotide - reduced + O2 + 3 Hydroxyphenylacetic acid → H2O + Nicotinamide adenine dinucleotide + 3-4-Dihydroxyphenylacetate  (cytosol)

3. Phenylacetic acid transport via outer membrane porin
   Phenylacetic acid [extracellular space] ⇌ Phenylacetic acid [periplasm]
   Genes: WP_089316153.1

Subsystem: Aromatic Acid Breakdown